Cytoskeleton organisation > nuclear dynamics > nuclear shape determination > regulatory factor (SUN3/4/5)
Dioscorea dumetorum, MapMan bin assignment (PLAZA 5.0)

Identifier: 20.4.3.4
Parent bin: Cytoskeleton organisation > nuclear dynamics > nuclear shape determination

Genes assigned to this bin (1):
- DDU879G0147
